app
Organism: Xenopus tropicalis

Ligands in cell-cell communication lists:
- cntn4: listed by ConnectomeDB2025; inferred from the human pair; PMID 31318883, 25959733
- ntn1: listed by ConnectomeDB2025; inferred from the human pair; PMID 19148186, 22782894
- slit2: listed by ConnectomeDB2025; inferred from the human pair; PMID 28785723
- spon1: listed by ConnectomeDB2025; inferred from the human pair; PMID 14983046
- wnt3a: listed by ConnectomeDB2025; inferred from the human pair; PMID 34515635
- wnt5a: listed by ConnectomeDB2025; inferred from the human pair; PMID 34515635